Organism: Abiotrophia defectiva ATCC 49176. Proteins placed by automatic annotation (unreviewed entries).

Sub-pathway: L-homoserine from L-aspartate
Step 1 of 3: aspartate kinase (EC 2.7.2.4). Genes: GCWU000182_001784 (W1Q1H9)
  L-aspartate + ATP = 4-phospho-L-aspartate + ADP [RHEA:23776]
Step 2 of 3: aspartate-semialdehyde dehydrogenase (EC 1.2.1.11). Genes: asd (GCWU000182_000187, W1Q6L5)
  L-aspartate 4-semialdehyde + phosphate + NADP(+) = 4-phospho-L-aspartate + NADPH + H(+) [RHEA:24284]
Step 3 of 3: homoserine dehydrogenase (EC 1.1.1.3). Genes: GCWU000182_001783 (W1Q1H6)
  L-homoserine + NADP(+) = L-aspartate 4-semialdehyde + NADPH + H(+) [RHEA:15761]

Sub-pathway: L-methionine from L-homocysteine (MetE route)
Step 1 of 1: 5-methyltetrahydropteroyltriglutamate--homocysteine S-methyltransferase (EC 2.1.1.14). Genes: metE (GCWU000182_001175, W1Q312)
  5-methyltetrahydropteroyltri-L-glutamate + L-homocysteine = tetrahydropteroyltri-L-glutamate + L-methionine [RHEA:21196]

Sub-pathway: O-acetyl-L-homoserine from L-homoserine
Step 1 of 1: homoserine O-acetyltransferase (EC 2.3.1.31). Genes: metAA (GCWU000182_000647, W1Q3W8)
  L-homoserine + acetyl-CoA = O-acetyl-L-homoserine + CoA [RHEA:13701]

Pathway: L-methionine biosynthesis via de novo pathway (amino-acid biosynthesis) in Abiotrophia defectiva ATCC 49176.
